Organism: Oryza sativa ssp. japonica
Source: MapMan bin assignment (PLAZA 5.0)

Photoreceptor (2):
- LOC4329648 (ultraviolet-B receptor UVR8)
- LOC4335903 (ultraviolet-B receptor UVR8)

Transcriptional regulator (3):
LOC4327123, LOC4328662, LOC9268301

MapMan bin: External stimuli response > light > UV-B light
Identifier: 26.1.3
Parent bin: External stimuli response > light
Child terms with annotated genes: External stimuli response > light > UV-B light > photoreceptor (UVR8) (2); External stimuli response > light > UV-B light > transcriptional regulator (HY5) (3)
